Pathway: Streptomycin biosynthesis - Clostridium pasteurianum DSM 525 = ATCC 6013
KEGG pathway cpae00521
Organism: Clostridium pasteurianum DSM 525 = ATCC 6013 (Prokaryotes > Bacteria > Clostridia > Clostridium)
Projected from a reference pathway through KEGG orthologs, so not all of it need apply to this organism.
Class: Metabolism > Biosynthesis of other secondary metabolites

Streptomycin is an aminocyclitol-aminoglycoside antibiotic produced by Streptomyces griseus. Streptomycin consists of aminocyclitol (streptidine), 6-deoxyhexose (streptose), and N-methyl-L-glucosamine moieties, which are formed by independent biosynthetic pathways. All of the moieties are derived from D-glucose. The streptidine moiety is synthesized via myo-inositol, which is then oxidized at C-1 and transaminated to give scyllo-inosamine. After phosphorylation, the compound is transamidinated by arginine. The same procedure is repeated at the C-3 position. The streptose moiety is made from D-glucose via a dTDP-glucose pathway. The exact biosynthetic route for the N-methyl-L-glucosamine moiety is unknown, though the biosynthetic gene cluster have been proposed.

dTDP-L-Rha biosynthesis, Glc-1P => dTDP-L-Rha (module M00793, complete in this genome)
Step 1: D-Glucose 1-phosphate => dTDP-glucose. dTTP + D-Glucose 1-phosphate <=> Diphosphate + dTDP-glucose (R02328, EC 2.7.7.24). Catalysed by glucose-1-phosphate thymidylyltransferase: rmlA (CPAST_c17020).
Step 2: dTDP-glucose => dTDP-4-oxo-6-deoxy-D-glucose. dTDP-glucose <=> dTDP-4-oxo-6-deoxy-D-glucose + H2O (R06513, EC 4.2.1.46). Catalysed by dTDP-glucose 4,6-dehydratase: CPAST_c17030.
Step 3: dTDP-4-oxo-6-deoxy-D-glucose <=> dTDP-4-dehydro-beta-L-rhamnose (R06514, EC 5.1.3.13). Catalysed by dTDP-4-dehydrorhamnose 3,5-epimerase: rmlC (CPAST_c17040).
Step 4: dTDP-4-dehydro-beta-L-rhamnose => dTDP-L-rhamnose. dTDP-L-rhamnose + NADP+ <=> dTDP-4-dehydro-beta-L-rhamnose + NADPH + H+ (R02777, EC 1.1.1.133). Catalysed by dTDP-4-dehydrorhamnose reductase: spsK1 (CPAST_c08680), spsK2 (CPAST_c17150), CPAST_c26310.

Further reactions
D-Glucose 1-phosphate <=> D-Glucose 6-phosphate (R08639, EC 5.4.2.2). Catalysed by phosphoglucomutase: pgcA1 (CPAST_c16930).
myo-Inositol => 2,4,6/3,5-Pentahydroxycyclohexanone. myo-Inositol + NAD+ <=> 2,4,6/3,5-Pentahydroxycyclohexanone + NADH + H+ (R01183, EC 1.1.1.18). Catalysed by myo-inositol 2-dehydrogenase / D-chiro-inositol 1-dehydrogenase: iolG (CPAST_c10950).
D-Glucose => D-Glucose 6-phosphate. ATP + D-Glucose <=> ADP + D-Glucose 6-phosphate (R00299, EC 2.7.1.2). Catalysed by glucokinase: glcK (CPAST_c31900).

Compounds on the reference map, across all species
D-Glucose; D-Glucose 6-phosphate; D-Glucose 1-phosphate; myo-Inositol; Streptomycin; dTDP-4-dehydro-beta-L-rhamnose; 2,4,6/3,5-Pentahydroxycyclohexanone; dTDP-glucose; Streptidine 6-phosphate; Streptomycin 6-phosphate; 1-Amino-1-deoxy-scyllo-inositol; Dihydrostreptomycin 6-phosphate; 1-Amino-1-deoxy-scyllo-inositol 4-phosphate; 1-Guanidino-1-deoxy-scyllo-inositol 4-phosphate; 1D-1-Guanidino-3-amino-1,3-dideoxy-scyllo-inositol; dTDP-L-rhamnose; dTDP-L-dihydrostreptose; 1D-myo-Inositol 3-phosphate; 1-Guanidino-1-deoxy-scyllo-inositol; 1D-1-Guanidino-1-deoxy-3-dehydro-scyllo-inositol; O-(1->4)-alpha-L-Dihydrostreptosyl-streptidine 6-phosphate; NDP-N-methyl-L-glucosamine; N1-Amidinostreptamine 6-phosphate; dTDP-4-oxo-6-deoxy-D-glucose

Modules complete in this genome
dTDP-L-Rha biosynthesis, Glc-1P => dTDP-L-Rha (M00793)

Related pathways
Polyketide sugar unit biosynthesis
